Organism: Nicotiana attenuata. Proteins placed by automatic annotation (unreviewed entries).

Other members. Genes: A4A49_26501 (A0A1J6K9R8), LCB2A (A4A49_08515, A0A314LD76)

Pathway: sphingolipid metabolism (lipid metabolism) in Nicotiana attenuata.
